Organism: Nothocercus julius. Proteins placed by automatic annotation (unreviewed entries).

Member: carnitine O-palmitoyltransferase (EC 2.3.1.21). Genes: Cpt1a (NOTJUL_R05006, A0A7K7W6F3)
  (R)-carnitine + hexadecanoyl-CoA = O-hexadecanoyl-(R)-carnitine + CoA [RHEA:12661]
Member: carnitine O-palmitoyltransferase (EC 2.3.1.21); carnitine O-octanoyltransferase (EC 2.3.1.137). Genes: Cpt2_0 (NOTJUL_R10560, A0A7K7W554)
  (R)-carnitine + hexadecanoyl-CoA = O-hexadecanoyl-(R)-carnitine + CoA [RHEA:12661]
  octanoyl-CoA + (R)-carnitine = O-octanoyl-(R)-carnitine + CoA [RHEA:17177]
  4,8-dimethylnonanoyl-CoA + (R)-carnitine = O-4,8-dimethylnonanoyl-(R)-carnitine + CoA [RHEA:44860]
  decanoyl-CoA + (R)-carnitine = O-decanoyl-(R)-carnitine + CoA [RHEA:44828]
  (R)-carnitine + octadecanoyl-CoA = O-octadecanoyl-(R)-carnitine + CoA [RHEA:44840]
  (R)-carnitine + (9Z)-octadecenoyl-CoA = O-(9Z)-octadecenoyl-(R)-carnitine + CoA [RHEA:44856]
  dodecanoyl-CoA + (R)-carnitine = O-dodecanoyl-R-carnitine + CoA [RHEA:40279]
  (9Z)-tetradecenoyl-CoA + (R)-carnitine = O-(9Z)-tetradecenoyl-(R)-carnitine + CoA [RHEA:44848]
  (5Z)-tetradecenoyl-CoA + (R)-carnitine = O-(5Z)-tetradecenoyl-(R)-carnitine + CoA [RHEA:44852]
  eicosanoyl-CoA + (R)-carnitine = O-eicosanoyl-(R)-carnitine + CoA [RHEA:44844]
  tetradecanoyl-CoA + (R)-carnitine = O-tetradecanoyl-(R)-carnitine + CoA [RHEA:44832]
Member: enoyl-CoA hydratase (EC 4.2.1.17); long-chain-3-hydroxyacyl-CoA dehydrogenase (EC 1.1.1.211). Genes: Hadha (NOTJUL_R11125, A0A7K7WRX1)
  a (3S)-3-hydroxyacyl-CoA = a (2E)-enoyl-CoA + H2O [RHEA:16105]
  a 4-saturated-(3S)-3-hydroxyacyl-CoA = a (3E)-enoyl-CoA + H2O [RHEA:20724]
  (3S)-hydroxyhexadecanoyl-CoA + NAD(+) = 3-oxohexadecanoyl-CoA + NADH + H(+) [RHEA:31159]
  (3S)-hydroxydecanoyl-CoA + NAD(+) = 3-oxodecanoyl-CoA + NADH + H(+) [RHEA:31187]
  (3S)-hydroxyhexadecanoyl-CoA = (2E)-hexadecenoyl-CoA + H2O [RHEA:31163]
  (3S)-hydroxyoctanoyl-CoA + NAD(+) = 3-oxooctanoyl-CoA + NADH + H(+) [RHEA:31195]
  (3S)-3-hydroxydodecanoyl-CoA = (2E)-dodecenoyl-CoA + H2O [RHEA:31075]
  (3S)-hydroxytetradecanoyl-CoA + NAD(+) = 3-oxotetradecanoyl-CoA + NADH + H(+) [RHEA:31167]
  (3S)-hydroxyoctanoyl-CoA = (2E)-octenoyl-CoA + H2O [RHEA:31199]
  (3S)-3-hydroxydodecanoyl-CoA + NAD(+) = 3-oxododecanoyl-CoA + NADH + H(+) [RHEA:31179]
  1'-[1,2-di-(9Z,12Z-octadecadienoyl)-sn-glycero-3-phospho]-3'-[1-(9Z,12Z-octadecadienoyl)-sn-glycero-3-phospho]-glycerol + (9Z)-octadecenoyl-CoA = 1'-[1,2-di-(9Z,12Z-octadecadienoyl)-sn-glycero-3-phospho]-3'-[1-(9Z,12Z-octadecadienoyl)-2-(9Z-octadecenoyl)-sn-glycero-3-phospho]-glycerol + CoA [RHEA:43676]
  1'-[1,2-di-(9Z,12Z-octadecadienoyl)-sn-glycero-3-phospho]-3'-[1-(9Z,12Z-octadecadienoyl)-sn-glycero-3-phospho]-glycerol + hexadecanoyl-CoA = 1'-[1,2-di-(9Z,12Z-octadecadienoyl)-sn-glycero-3-phospho]-3'-[1-(9Z,12Z-octadecadienoyl)-2-hexadecanoyl-sn-glycero-3-phospho]-glycerol + CoA [RHEA:43680]
  1'-[1,2-di-(9Z,12Z-octadecadienoyl)-sn-glycero-3-phospho]-3'-[1-(9Z,12Z-octadecadienoyl)-sn-glycero-3-phospho]-glycerol + (9Z,12Z)-octadecadienoyl-CoA = 1',3'-bis-[1,2-di-(9Z,12Z-octadecadienoyl)-sn-glycero-3-phospho]-glycerol + CoA [RHEA:43672]
  a long-chain (3S)-3-hydroxy fatty acyl-CoA + NAD(+) = a long-chain 3-oxo-fatty acyl-CoA + NADH + H(+) [RHEA:52656]
Member: carnitine O-octanoyltransferase (EC 2.3.1.137). Genes: Crot (NOTJUL_R09681, A0A7K7WPD2)
  octanoyl-CoA + (R)-carnitine = O-octanoyl-(R)-carnitine + CoA [RHEA:17177]
  4,8-dimethylnonanoyl-CoA + (R)-carnitine = O-4,8-dimethylnonanoyl-(R)-carnitine + CoA [RHEA:44860]

Pathway: fatty acid beta-oxidation (lipid metabolism) in Nothocercus julius.
